One subsystem of EMBL GEMs Faecalicatena contorta 2789STDY5834876, a genome-scale metabolic model of Faecalicatena contorta 2789STDY5834876: 15 reactions and 14 genes.
The model file names no subsystems; reactions are grouped by the subsystem or pathway that their identifiers have in BiGG, VMH, KEGG or MetaCyc, so a group may be only a fragment of its pathway.

1. Acetolactate synthase, EC 2.2.1.6
   H+ + 2 Pyruvate → (S)-2-Acetolactate + CO2  (cytosol)
   Genes: WP_050642233.1 or (WP_050639983.1 and WP_050642233.1) or (WP_050641372.1 and WP_050642799.1) or (WP_050642233.1 and WP_050642799.1)

2. Ketol-acid reductoisomerase (2,3-dihydroxy-3-methylbutanoate), EC 1.1.1.86
   (R)-2,3-Dihydroxy-3-methylbutanoate + NADP+ ⇌ (S)-2-Acetolactate + H+ + NADPH  (cytosol)
   Genes: WP_050638703.1 or WP_050642427.1

3. Dihydroxy-acid dehydratase (2,3-dihydroxy-3-methylbutanoate), EC 4.2.1.9
   (R)-2,3-Dihydroxy-3-methylbutanoate → 3-Methyl-2-oxobutanoate + H2O  (cytosol)
   Genes: WP_050642232.1

4. 2-isopropylmalate synthase, EC 2.3.3.13
   3-Methyl-2-oxobutanoate + Acetyl-CoA + H2O → 3-Carboxy-3-hydroxy-4-methylpentanoate + CoA + H+  (cytosol)
   Genes: WP_050642368.1

5. 2-isopropylmalate hydratase, EC 4.2.1.33
   2-Isopropylmaleate + H2O ⇌ 3-Carboxy-3-hydroxy-4-methylpentanoate  (cytosol)
   Genes: WP_050639761.1 and WP_050639762.1

6. Valine transaminase, EC 2.6.1.6
   2-Oxoglutarate + L-Valine ⇌ 3-Methyl-2-oxobutanoate + L-Glutamate  (cytosol)
   Genes: WP_055155302.1

7. Isoleucine transaminase, EC 2.6.1.42
   2-Oxoglutarate + L-Isoleucine ⇌ (S)-3-Methyl-2-oxopentanoate + L-Glutamate  (cytosol)
   Genes: WP_055155302.1

8. Leucine transaminase, EC 2.6.1.67
   2-Oxoglutarate + L-Leucine ⇌ 4-Methyl-2-oxopentanoate + L-Glutamate  (cytosol)
   Genes: WP_055155302.1

9. 3-isopropylmalate dehydrogenase, EC 1.1.1.85
   3-Carboxy-2-hydroxy-4-methylpentanoate + NAD+ → 3-Carboxy-4-methyl-2-oxopentanoate + H+ + NADH  (cytosol)
   Genes: WP_050642231.1

10. 2-Oxo-4-methyl-3-carboxypentanoate decarboxylation, EC 1.1.1.85
   3-Carboxy-4-methyl-2-oxopentanoate + H+ → 4-Methyl-2-oxopentanoate + CO2  (cytosol)
   Genes: WP_050642231.1 (can also be spontaneous)

11. 3-isopropylmalate dehydratase, EC 4.2.1.33
   3-Carboxy-2-hydroxy-4-methylpentanoate ⇌ 2-Isopropylmaleate + H2O  (cytosol)
   Genes: WP_050639761.1 and WP_050639762.1

12. L-threonine deaminase, EC 4.3.1.19
   L-Threonine → 2-Oxobutanoate + Ammonium  (cytosol)
   Genes: WP_050640695.1 or WP_055151296.1

13. 2-aceto-2-hydroxybutanoate synthase, EC 2.2.1.6
   2-Oxobutanoate + H+ + Pyruvate → (S)-2-Aceto-2-hydroxybutanoate + CO2  (cytosol)
   Genes: (WP_050639983.1 and WP_050642233.1) or (WP_050641372.1 and WP_050642799.1) or (WP_050642233.1 and WP_050642799.1)

14. Ketol-acid reductoisomerase (2-Acetolactate), EC 1.1.1.86
   (S)-2-Aceto-2-hydroxybutanoate + H+ + NADPH ⇌ (R)-2,3-Dihydroxy-3-methylpentanoate + NADP+  (cytosol)
   Genes: WP_050638703.1 or WP_050642427.1

15. Dihydroxy-acid dehydratase (2,3-dihydroxy-3-methylpentanoate), EC 4.2.1.9
   (R)-2,3-Dihydroxy-3-methylpentanoate → (S)-3-Methyl-2-oxopentanoate + H2O  (cytosol)
   Genes: WP_050642232.1

Genes: WP_050639983.1, WP_050642233.1, WP_050641372.1, WP_050642799.1, WP_050642232.1, WP_055155302.1, WP_050642231.1, WP_050639761.1, WP_050639762.1, WP_050642368.1, WP_050638703.1, WP_050642427.1, WP_050640695.1, WP_055151296.1

Subsystem: Valine, leucine, and isoleucine metabolism